Organism: Beta vulgaris subsp. vulgaris
Source: MapMan bin assignment (MapMan store resource 534)

Genes assigned to this bin (2):
- alg63332.1
- alg63347.1

MapMan bin: Photosynthesis > photophosphorylation > chlororespiration > NADH dehydrogenase-like (NDH) complex > membrane subcomplex M > component NdhB
Identifier: 1.1.8.1.1.2
Parent bin: Photosynthesis > photophosphorylation > chlororespiration > NADH dehydrogenase-like (NDH) complex > membrane subcomplex M
